EMBL GEMs Ensifer sojae CCBAU 05684: Galactose metabolism
Organism: Ensifer sojae CCBAU 05684
3 reactions and 1 gene.
The model file names no subsystems; reactions are grouped by the subsystem or pathway that their identifiers have in BiGG, VMH, KEGG or MetaCyc, so a group may be only a fragment of its pathway.

1. Galactose 1 phosphate uridylyltransferase, EC 2.7.7.64
   Alpha-D-Galactose 1-phosphate + H+ + UTP <=> Diphosphate + UDPgalactose  (cytosol)

2. Beta-glucuronidase (tryptophanyl)
   H2O + Tryptophanyl-beta-D-glucuronide => D-Glucuronate + H+ + L-Tryptophan  (cytosol)
   Genes: WP_034856100.1

3. Glucuronosyltransferase (tryptophanyl)
   L-Tryptophan + UDP-D-glucuronate <=> UDP + Tryptophanyl-beta-D-glucuronide  (cytosol)